# Nutrient uptake > metal homeostasis > iron > chelation-based strategy uptake > ferric cation-chelator transporter (YSL)

Organism: Tripterygium wilfordii
Source: MapMan bin assignment (PLAZA 5.0)

Genes assigned to this bin (10):
- TWI15G0676
- TWI15G1076
- TWI15G0969
- TWI39G1285
- TWI15G0970
- TWI15G1162
- TWI74G0471
- TWI60G1047
- TWI39G0364
- TWI15G1010

Identifier: 25.4.2.2.2
Parent bin: Nutrient uptake > metal homeostasis > iron > chelation-based strategy uptake
